# Pyrimidine metabolism - Pseudocoprococcus catus
KEGG pathway cct00240
Organism: Pseudocoprococcus catus (Prokaryotes > Bacteria > Clostridia > Pseudocoprococcus)
The steps and any description are KEGG's general ones. This genome's genes are matched to them by orthology.
Class: Metabolism > Nucleotide metabolism

De novo pyrimidine biosynthesis, glutamine (+ PRPP) => UMP (module M00051, complete in this genome)
Step 1: L-Glutamine => Carbamoyl phosphate. 2 ATP + L-Glutamine + HCO3- + H2O <=> 2 ADP + Orthophosphate + L-Glutamate + Carbamoyl phosphate (R00575, EC 6.3.5.5). Catalysed by carbamoyl-phosphate synthase large subunit: CC1_06430, CC1_32370; carbamoyl-phosphate synthase small subunit: CC1_32360.
Step 2: Carbamoyl phosphate => N-Carbamoyl-L-aspartate. Carbamoyl phosphate + L-Aspartate <=> Orthophosphate + N-Carbamoyl-L-aspartate (R01397, EC 2.1.3.2). Catalysed by aspartate carbamoyltransferase catalytic subunit: CC1_29580; aspartate carbamoyltransferase regulatory subunit: CC1_29570.
Step 3: N-Carbamoyl-L-aspartate <=> (S)-Dihydroorotate. (S)-Dihydroorotate + H2O <=> N-Carbamoyl-L-aspartate (R01993, EC 3.5.2.3). Catalysed by dihydroorotase: CC1_24450.
Step 4: (S)-Dihydroorotate <=> Orotate. (S)-Dihydroorotate + NAD+ <=> Orotate + H+ + NADH (R01869, EC 1.3.1.14). Catalysed by dihydroorotate dehydrogenase electron transfer subunit: CC1_28960; dihydroorotate dehydrogenase (NAD+) catalytic subunit: CC1_28970.
Step 5: Orotate + 5-Phospho-alpha-D-ribose 1-diphosphate <=> Orotidine 5'-phosphate. Orotidine 5'-phosphate + Diphosphate <=> Orotate + 5-Phospho-alpha-D-ribose 1-diphosphate (R01870, EC 2.4.2.10). Catalysed by orotate phosphoribosyltransferase: CC1_29230.
Step 6: Orotidine 5'-phosphate => UMP. Orotidine 5'-phosphate <=> UMP + CO2 (R00965, EC 4.1.1.23). Catalysed by orotidine-5'-phosphate decarboxylase: CC1_28950.

Pyrimidine deoxyribonucleotide biosynthesis, UDP => dTTP (module M00938, partly present)
Step 1: UDP => dUDP. Reaction R02018. No gene is listed for this step.
Step 2: dUDP <=> dUTP. Reaction R02331. No gene is listed for this step.
Step 3: dUTP => dUMP. dUTP + H2O <=> dUMP + Diphosphate (R02100, EC 3.6.1.23). Catalysed by dUTP diphosphatase: CC1_25490, CC1_26280.
Step 4: dUMP => dTMP. dUMP + 5,10-Methylenetetrahydrofolate <=> Dihydrofolate + dTMP (R02101, EC 2.1.1.45). Catalysed by thymidylate synthase: CC1_24960. Alternatively: 5,10-Methylenetetrahydrofolate + dUMP + NADPH + H+ <=> Tetrahydrofolate + dTMP + NADP+ (R06613, EC 2.1.1.148). Catalysed by thymidylate synthase (FAD): CC1_26290.
Step 5: dTMP => dTDP. ATP + dTMP <=> ADP + dTDP (R02094, EC 2.7.4.9). Catalysed by dTMP kinase: CC1_21040.
Step 6: dTDP <=> dTTP. Reaction R02093. No gene is listed for this step.

Pyrimidine ribonucleotide biosynthesis, UMP => UDP/UTP,CDP/CTP (module M00052, partly present)
Step 1: UMP <=> UDP. ATP + UMP <=> ADP + UDP (R00158, EC 2.7.4.22). Catalysed by uridylate kinase: CC1_29840.
Step 2: UDP <=> UTP. Reaction R00156. No gene is listed for this step.
Step 3: UTP => CTP. ATP + UTP + Ammonia <=> ADP + Orthophosphate + CTP (R00571, EC 6.3.4.2). Catalysed by CTP synthase: CC1_01780. Alternatively: ATP + UTP + L-Glutamine + H2O <=> ADP + Orthophosphate + CTP + L-Glutamate (R00573, EC 6.3.4.2). Catalysed by CTP synthase: CC1_01780.
Step 4: CTP <=> CDP. Reaction R00570. No gene is listed for this step.

Further reactions
5,6-Dihydrouracil <=> 3-Ureidopropionate. 5,6-Dihydrouracil + H2O <=> 3-Ureidopropionate (R02269, EC 3.5.2.2). Catalysed by dihydropyrimidinase: CC1_12420.
(R)-5,6-Dihydrothymine <=> (R)-3-Ureidoisobutyrate. (R)-5,6-Dihydrothymine + H2O <=> (R)-3-Ureidoisobutyrate (R03055, EC 3.5.2.2). Catalysed by dihydropyrimidinase: CC1_12420.
Uracil => UMP. UMP + Diphosphate <=> Uracil + 5-Phospho-alpha-D-ribose 1-diphosphate (R00966, EC 2.4.2.9). Catalysed by uracil phosphoribosyltransferase: CC1_11370.
UMP => Uridine. UMP + H2O <=> Uridine + Orthophosphate (R00963, EC 3.1.3.5). Catalysed by 5'-nucleotidase: CC1_24850; 5'-nucleotidase / UDP-sugar diphosphatase: CC1_20030.
Uridine => UMP. ATP + Uridine <=> ADP + UMP (R00964, EC 2.7.1.48). Catalysed by uridine kinase: CC1_16750.
Uridine => UMP. UTP + Uridine <=> UDP + UMP (R00967). Catalysed by uridine kinase: CC1_16750.
Uridine => UMP. GTP + Uridine <=> GDP + UMP (R00968, EC 2.7.1.48). Catalysed by uridine kinase: CC1_16750.
Uridine => UMP. ITP + Uridine <=> IDP + UMP (R00970). Catalysed by uridine kinase: CC1_16750.
Uridine <=> Uracil. Uridine + Orthophosphate <=> Uracil + alpha-D-Ribose 1-phosphate (R01876, EC 2.4.2.3). Catalysed by uridine phosphorylase: CC1_26920.
Uridine => UMP. dGTP + Uridine <=> dGDP + UMP (R01880). Catalysed by uridine kinase: CC1_16750.
Uridine => UMP. dTTP + Uridine <=> dTDP + UMP (R02097). Catalysed by uridine kinase: CC1_16750.
Uridine => UMP. dCTP + Uridine <=> dCDP + UMP (R02327). Catalysed by uridine kinase: CC1_16750.
Uridine => UMP. dUTP + Uridine <=> dUDP + UMP (R02332). Catalysed by uridine kinase: CC1_16750.
dUMP => dUDP. ATP + dUMP <=> ADP + dUDP (R02098, EC 2.7.4.9). Catalysed by dTMP kinase: CC1_21040.
dUMP => Deoxyuridine. dUMP + H2O <=> Deoxyuridine + Orthophosphate (R02102, EC 3.1.3.5). Catalysed by 5'-nucleotidase: CC1_24850; 5'-nucleotidase / UDP-sugar diphosphatase: CC1_20030.
Deoxyuridine <=> Uracil. Deoxyuridine + Orthophosphate <=> Uracil + 2-Deoxy-D-ribose 1-phosphate (R02484, EC 2.4.2.3). Catalysed by uridine phosphorylase: CC1_26920.
dTMP => Thymidine. dTMP + H2O <=> Thymidine + Orthophosphate (R01569, EC 3.1.3.5). Catalysed by 5'-nucleotidase: CC1_24850; 5'-nucleotidase / UDP-sugar diphosphatase: CC1_20030.
dTTP => dTMP. dTTP + H2O <=> dTMP + Diphosphate (R11323, EC 3.6.1.-). Catalysed by nucleoside triphosphate pyrophosphatase: CC1_30060.
UTP => UMP. UTP + H2O <=> UMP + Diphosphate (R00662, EC 3.6.1.-). Catalysed by nucleoside triphosphate pyrophosphatase: CC1_30060.
UTP => dUTP. UTP + Formate <=> dUTP + CO2 + H2O (R11635, EC 1.1.98.6). Catalysed by ribonucleoside-triphosphate reductase (formate): CC1_14160, CC1_20560, CC1_25450.
CTP => CMP. CTP + H2O <=> CMP + Diphosphate (R00515, EC 3.6.1.-). Catalysed by nucleoside triphosphate pyrophosphatase: CC1_30060.
Cytidine => CMP. ATP + Cytidine <=> ADP + CMP (R00513, EC 2.7.1.48). Catalysed by uridine kinase: CC1_16750.
CMP => Cytidine. CMP + H2O <=> Cytidine + Orthophosphate (R00511, EC 3.1.3.5). Catalysed by 5'-nucleotidase: CC1_24850; 5'-nucleotidase / UDP-sugar diphosphatase: CC1_20030.
Cytidine => CMP. UTP + Cytidine <=> UDP + CMP (R00516). Catalysed by uridine kinase: CC1_16750.
CMP <=> CDP. ATP + CMP <=> ADP + CDP (R00512, EC 2.7.4.25). Catalysed by CMP/dCMP kinase: CC1_18450.
dCMP => dUMP. dCMP + H2O <=> dUMP + Ammonia (R01663, EC 3.5.4.12). Catalysed by dCMP deaminase: CC1_07350.
dCMP => Deoxycytidine. dCMP + H2O <=> Deoxycytidine + Orthophosphate (R01664, EC 3.1.3.5). Catalysed by 5'-nucleotidase: CC1_24850; 5'-nucleotidase / UDP-sugar diphosphatase: CC1_20030.
dCMP <=> dCDP. ATP + dCMP <=> ADP + dCDP (R01665, EC 2.7.4.25). Catalysed by CMP/dCMP kinase: CC1_18450.
Deoxycytidine => Deoxyuridine. Deoxycytidine + H2O <=> Deoxyuridine + Ammonia (R02485, EC 3.5.4.5). Catalysed by cytidine deaminase: CC1_26930.
Cytidine => CMP. GTP + Cytidine <=> GDP + CMP (R00517, EC 2.7.1.48). Catalysed by uridine kinase: CC1_16750.
Cytidine => CMP. dATP + Cytidine <=> dADP + CMP (R01548). Catalysed by uridine kinase: CC1_16750.
Cytidine => Uridine. Cytidine + H2O <=> Uridine + Ammonia (R01878, EC 3.5.4.5). Catalysed by cytidine deaminase: CC1_26930.
Cytidine => CMP. dGTP + Cytidine <=> dGDP + CMP (R02091). Catalysed by uridine kinase: CC1_16750.
Cytidine => CMP. dCTP + Cytidine <=> dCDP + CMP (R02371). Catalysed by uridine kinase: CC1_16750.
Cytidine => CMP. dUTP + Cytidine <=> dUDP + CMP (R02372). Catalysed by uridine kinase: CC1_16750.
CTP => dCTP. CTP + Formate <=> dCTP + CO2 + H2O (R11636, EC 1.1.98.6). Catalysed by ribonucleoside-triphosphate reductase (formate): CC1_14160, CC1_20560, CC1_25450.

Modules complete in this genome
De novo pyrimidine biosynthesis, glutamine (+ PRPP) => UMP (M00051)
